Organism: Marinobacter confluentis. Proteins placed by automatic annotation (unreviewed entries).

Sub-pathway: 1-deoxy-D-xylulose 5-phosphate from D-glyceraldehyde 3-phosphate and pyruvate
Step 1 of 1: 1-deoxy-D-xylulose-5-phosphate synthase (EC 2.2.1.7). Genes: dxs (E5Q11_16440, A0A4Z1B9E4)
  D-glyceraldehyde 3-phosphate + pyruvate + H(+) = 1-deoxy-D-xylulose 5-phosphate + CO2 [RHEA:12605]

Pathway: 1-deoxy-D-xylulose 5-phosphate biosynthesis (metabolic intermediate biosynthesis) in Marinobacter confluentis.
